Organism: Petunia axillaris
Source: MapMan bin assignment (PLAZA 5.0)

Genes assigned to this bin (2):
- Peaxi162Scf00015g00272
- Peaxi162Scf00597g00058

MapMan bin: RNA processing > pre-mRNA splicing > spliceosome-associated non-snRNP factor activities > splicing factor (RSZ32/33)
Identifier: 16.2.6.5
Parent bin: RNA processing > pre-mRNA splicing > spliceosome-associated non-snRNP factor activities
